Organism: Penicillium camemberti FM 013. Proteins placed by automatic annotation (unreviewed entries).

Other members. Genes: PCAMFM013_S002g000712 (A0A0G4NXN0)

Pathway: iron-sulfur cluster biosynthesis (cofactor biosynthesis) in Penicillium camemberti FM 013.
